Protein modification > cysteine disulfide formation > endoplasmic reticulum > protein disulfide isomerase (PDI-B)
Utricularia gibba, MapMan bin assignment (PLAZA 5.0)

Identifier: 18.12.1.3
Parent bin: Protein modification > cysteine disulfide formation > endoplasmic reticulum

Genes assigned to this bin (1):
- unitig_0.g2131
